Phosphatidylinositol phosphate biosynthesis in Actinomadura decatromicini

Class: Phospholipid metabolism. Proteins placed by automatic annotation (unreviewed entries).

Member. Genes: FXF68_40750 (A0A5D3F6E1)
  1,2-di-(9Z-octadecenoyl)-sn-glycero-3-cytidine-5'-diphosphate + 1D-myo-inositol 3-phosphate = 1,2-di-(9Z-octadecenoyl)-sn-glycero-3-phospho-(1D-myo-inositol-3-phosphate) + CMP + H(+) [RHEA:61216]
  a CDP-1,2-diacyl-sn-glycerol + 1D-myo-inositol 3-phosphate = a 1,2-diacyl-sn-glycero-3-phospho-(1D-myo-inositol-3-phosphate) + CMP + H(+) [RHEA:60504]
